Purine nucleoside salvage in Flavobacterium aciduliphilum

Class: Purine metabolism. Proteins placed by automatic annotation (unreviewed entries).

Other members. Genes: CLV55_10982 (A0A328Y9T5)
